MapMan bin: Amino acid metabolism > biosynthesis > serine family > cysteine
Species: Chlamydomonas reinhardtii
Database: MapMan bin assignment (PLAZA 5.0)
Identifier: 4.1.4.2
Parent bin: Amino acid metabolism > biosynthesis > serine family
Child terms with annotated genes: Amino acid metabolism > biosynthesis > serine family > cysteine > serine O-acetyltransferase (SAT) (2)

Amino acid metabolism > biosynthesis > serine family > cysteine > serine O-acetyltransferase (SAT) (2):
CHLRE_17g713850v5 CHLRE_10g466750v5
